Organism: Oryza sativa Kitaake
Source: MapMan bin assignment (PLAZA 5.0)

Genes assigned to this bin (2):
- OsKitaake01g414400
- OsKitaake04g320200

MapMan bin: Photosynthesis > photophosphorylation > photosystem II > photosynthetic acclimation > non-photochemical quenching (NPQ) > qE/qZ-type quenching > pH-sensor protein (PsbS)
Identifier: 1.1.1.5.3.1.1
Parent bin: Photosynthesis > photophosphorylation > photosystem II > photosynthetic acclimation > non-photochemical quenching (NPQ) > qE/qZ-type quenching
